A KEGG organism pathway
Organism: Histoplasma mississippiense (Eukaryotes > Fungi > Ascomycetes > Eurotiomycetes)
Projected from a reference pathway through KEGG orthologs, so not all of it need apply to this organism.

Reaction sequence 1
1. Pimeloyl-[acyl-carrier protein] => 8-Amino-7-oxononanoate. Pimeloyl-[acyl-carrier protein] + L-Alanine <=> 8-Amino-7-oxononanoate + Acyl-carrier protein + CO2 (R10124, EC 2.3.1.47). Catalysed by 8-amino-7-oxononanoate synthase: HCAG_05727.
2. New starting compound: Pimeloyl-CoA => 8-Amino-7-oxononanoate. Pimeloyl-CoA + L-Alanine <=> 8-Amino-7-oxononanoate + CoA + CO2 (R03210, EC 2.3.1.47). Catalysed by 8-amino-7-oxononanoate synthase: HCAG_05727.
3. 8-Amino-7-oxononanoate => 7,8-Diaminononanoate. S-Adenosyl-L-methionine + 8-Amino-7-oxononanoate <=> S-Adenosyl-4-methylthio-2-oxobutanoate + 7,8-Diaminononanoate (R03231, EC 2.6.1.62). Catalysed by bifunctional dethiobiotin synthetase / spermidine---8-amino-7-oxononanoate transaminase: HCAG_05726.
4. 7,8-Diaminononanoate => Dethiobiotin. ATP + 7,8-Diaminononanoate + CO2 <=> ADP + Orthophosphate + Dethiobiotin (R03182, EC 6.3.3.3). Catalysed by bifunctional dethiobiotin synthetase / spermidine---8-amino-7-oxononanoate transaminase: HCAG_05726.
5. Dethiobiotin => Biotin. Dethiobiotin + Sulfur donor + 2 S-Adenosyl-L-methionine + 2 e- + 2 H+ <=> Biotin + 2 L-Methionine + 2 5'-Deoxyadenosine (R01078, EC 2.8.1.6). Catalysed by biotin synthase: HCAG_05725.

Further reactions
Malonyl-[acp] methyl ester => 3-Ketoglutaryl-[acp] methyl ester. Malonyl-[acp] methyl ester + Malonyl-[acyl-carrier protein] <=> 3-Ketoglutaryl-[acp] methyl ester + CO2 + Acyl-carrier protein (R10115, EC 2.3.1.179). Catalysed by 3-oxoacyl-[acyl-carrier-protein] synthase II: HCAG_07295.
3-Ketoglutaryl-[acp] methyl ester => 3-Hydroxyglutaryl-[acp] methyl ester. 3-Ketoglutaryl-[acp] methyl ester + NADPH + H+ <=> 3-Hydroxyglutaryl-[acp] methyl ester + NADP+ (R10116, EC 1.1.1.100). Catalysed by 3-oxoacyl-[acyl-carrier protein] reductase: HCAG_00118.
Glutaryl-[acp] methyl ester => 3-Ketopimeloyl-[acp] methyl ester. Glutaryl-[acp] methyl ester + Malonyl-[acyl-carrier protein] <=> 3-Ketopimeloyl-[acp] methyl ester + CO2 + Acyl-carrier protein (R10119, EC 2.3.1.179). Catalysed by 3-oxoacyl-[acyl-carrier-protein] synthase II: HCAG_07295.
3-Ketopimeloyl-[acp] methyl ester => 3-Hydroxypimeloyl-[acp] methyl ester. 3-Ketopimeloyl-[acp] methyl ester + NADPH + H+ <=> 3-Hydroxypimeloyl-[acp] methyl ester + NADP+ (R10120, EC 1.1.1.100). Catalysed by 3-oxoacyl-[acyl-carrier protein] reductase: HCAG_00118.
8-Amino-7-(carboxyamino)nonanoate => Dethiobiotin. 8-Amino-7-(carboxyamino)nonanoate + ATP <=> Dethiobiotin + ADP + Orthophosphate (R12934, EC 6.3.3.3). Catalysed by bifunctional dethiobiotin synthetase / spermidine---8-amino-7-oxononanoate transaminase: HCAG_05726.
8-Amino-7-oxononanoate => 7,8-Diaminononanoate. Spermidine + 8-Amino-7-oxononanoate <=> N-(3-Aminopropyl)-4-aminobutanal + 7,8-Diaminononanoate (R13517, EC 2.6.1.127). Catalysed by bifunctional dethiobiotin synthetase / spermidine---8-amino-7-oxononanoate transaminase: HCAG_05726.
Biotin => Biotinyl-5'-AMP. ATP + Biotin <=> Diphosphate + Biotinyl-5'-AMP (R01074, EC 6.3.4.10, 6.3.4.11, 6.3.4.15, 6.3.4.9). Catalysed by biotin---protein ligase: HCAG_08683.
Biotinyl-5'-AMP => Holo-[carboxylase]. Biotinyl-5'-AMP + Apo-[carboxylase] <=> AMP + Holo-[carboxylase] (R05145, EC 6.3.4.10, 6.3.4.11, 6.3.4.15, 6.3.4.9). Catalysed by biotin---protein ligase: HCAG_08683.

The pathway described above: Biotin metabolism - Histoplasma mississippiense
KEGG pathway aje00780
Class: Metabolism > Metabolism of cofactors and vitamins

Biotin (vitamin H or vitamin B7) is the essential cofactor of biotin-dependent carboxylases, such as pyruvate carboxylase and acetyl-CoA carboxylase. Mammals cannot synthesize biotin, while in bacteria, fungi, and plants it is synthesized from pimelate thioester through different pathways. In E. coli and many organisms, pimelate thioester is derived from malonyl-ACP. The pathway starts with the methylation to malonyl-ACP methyl ester, followed by the fatty acid chain elongation cycle to form pimeloyl-ACP methyl ester, which is then demethylated to form pimeloyl-ACP. Pimeloyl-ACP is converted to biotin through the final four steps in the biotin bicyclic ring assembly, which are conserved among biotin-producing organisms. In B. subtilis, biotin is derived from pimeloyl-ACP formed by oxidative cleavage of long-chain acyl-ACPs. Some bacteria synthesize biotin from pimeloyl-CoA derived from pimelate. Biotin is covalently attached to biotin-dependent carboxylase by biotin protein ligase, also known as holocarboxylase synthase in mammals, to form an active holocarboxylase. After degradation of the biotinylated carboxylase into biocytin, it is further degraded by biotinidase to release free biotin, which is recycled in holocarboxylase synthesis. Biotin is catabolized by beta-oxidation of the valeric acid side chain or oxidation of sulfur in the heterocyclic ring.

Modules complete in this genome
Biotin biosynthesis, pimeloyl-ACP/CoA => biotin (M00123)
